Glyoxylate cycle in Citricoccus muralis

Class: Carbohydrate metabolism. Proteins placed by automatic annotation (unreviewed entries).

Sub-pathway: (S)-malate from isocitrate
Step 2 of 2: malate synthase (EC 2.3.3.9). Genes: C8E99_2783 (A0A3D9LF88)
  glyoxylate + acetyl-CoA + H2O = (S)-malate + CoA + H(+) [RHEA:18181]
